A KEGG organism pathway
Organism: Treponema putidum (Prokaryotes > Bacteria > Spirochaetota > Treponema)
The steps and any description are KEGG's general ones. This genome's genes are matched to them by orthology.

Reaction sequence 1 (genes listed for only part of it)
Step 1: D-Galactose <=> alpha-D-Galactose (R10619, EC 5.1.3.3). Catalysed by aldose 1-epimerase: JO40_12245.
Step 2: alpha-D-Galactose => alpha-D-Galactose 1-phosphate. ATP + alpha-D-Galactose <=> ADP + alpha-D-Galactose 1-phosphate (R01092, EC 2.7.1.6). Catalysed by galactokinase: JO40_00540, JO40_01695.
Step 3: alpha-D-Galactose 1-phosphate + UDP-glucose <=> UDP-alpha-D-galactose + D-Glucose 1-phosphate. Reaction R00955. No gene is listed for this step.
Step 4: UDP-alpha-D-galactose <=> UDP-glucose. UDP-glucose <=> UDP-alpha-D-galactose (R00291, EC 5.1.3.2). Catalysed by UDP-glucose 4-epimerase: JO40_10930.

Further reactions
- D-Tagatose 6-phosphate <=> D-Tagatose 1,6-bisphosphate. D-Tagatose 6-phosphate + ATP <=> D-Tagatose 1,6-bisphosphate + ADP (R03236, EC 2.7.1.11). Catalysed by 6-phosphofructokinase 1: JO40_06325.
- D-Tagatose 6-phosphate <=> D-Tagatose 1,6-bisphosphate. CTP + D-Tagatose 6-phosphate <=> CDP + D-Tagatose 1,6-bisphosphate (R03237, EC 2.7.1.11). Catalysed by 6-phosphofructokinase 1: JO40_06325.
- D-Tagatose 6-phosphate <=> D-Tagatose 1,6-bisphosphate. UTP + D-Tagatose 6-phosphate <=> UDP + D-Tagatose 1,6-bisphosphate (R03238, EC 2.7.1.11). Catalysed by 6-phosphofructokinase 1: JO40_06325.
- D-Tagatose 6-phosphate <=> D-Tagatose 1,6-bisphosphate. ITP + D-Tagatose 6-phosphate <=> IDP + D-Tagatose 1,6-bisphosphate (R03239, EC 2.7.1.11). Catalysed by 6-phosphofructokinase 1: JO40_06325.
- alpha-D-Glucose <=> alpha-D-Glucose 6-phosphate. ATP + alpha-D-Glucose <=> ADP + alpha-D-Glucose 6-phosphate (R01786, EC 2.7.1.1). Catalysed by hexokinase: JO40_00255.
- alpha-D-Galactosyl-(1->3)-1D-myo-inositol <=> D-Galactose + myo-Inositol. alpha-D-Galactosyl-(1->3)-1D-myo-inositol + H2O <=> myo-Inositol + D-Galactose (R01194, EC 3.2.1.22). Catalysed by alpha-galactosidase: JO40_12170.
- Raffinose => Sucrose. Raffinose + H2O <=> D-Galactose + Sucrose (R01103, EC 3.2.1.22). Catalysed by alpha-galactosidase: JO40_12170.
- Sucrose => D-Glucose + D-Fructose. Sucrose + H2O <=> D-Fructose + D-Glucose (R00801, EC 3.2.1.10). Catalysed by oligo-1,6-glucosidase: JO40_03580.
- Melibiose => D-Galactose + D-Glucose. Melibiose + H2O <=> D-Galactose + D-Glucose (R01101, EC 3.2.1.22). Catalysed by alpha-galactosidase: JO40_12170.
- Stachyose => D-Galactose + Raffinose. Stachyose + H2O <=> Raffinose + D-Galactose (R03634, EC 3.2.1.22). Catalysed by alpha-galactosidase: JO40_12170.
- D-Gal alpha 1->6D-Gal alpha 1->6D-Glucose => Melibiose + D-Galactose. D-Gal alpha 1->6D-Gal alpha 1->6D-Glucose + H2O <=> D-Galactose + Melibiose (R05549, EC 3.2.1.22). Catalysed by alpha-galactosidase: JO40_12170.
- D-Glucose 1-phosphate <=> alpha-D-Glucose 6-phosphate (R00959, EC 5.4.2.2). Catalysed by phosphoglucomutase: JO40_12320, JO40_06900.
- 3-beta-D-Galactosyl-sn-glycerol <=> Glycerol + D-Galactose. 3-beta-D-Galactosyl-sn-glycerol + H2O <=> D-Galactose + Glycerol (R01104, EC 3.2.1.22). Catalysed by alpha-galactosidase: JO40_12170.
- Epimelibiose <=> D-Mannose + D-Galactose. Epimelibiose + H2O <=> D-Mannose + D-Galactose (R01329, EC 3.2.1.22). Catalysed by alpha-galactosidase: JO40_12170.
- Melibiitol <=> D-Sorbitol + D-Galactose. Melibiitol + H2O <=> D-Sorbitol + D-Galactose (R02926, EC 3.2.1.22). Catalysed by alpha-galactosidase: JO40_12170.

The pathway described above: Galactose metabolism - Treponema putidum
KEGG pathway tpk00052
Class: Metabolism > Carbohydrate metabolism
